DUMP biosynthesis in Halorhabdus tiamatea SARL4B

Class: Pyrimidine metabolism. Proteins placed by automatic annotation (unreviewed entries).

Sub-pathway: dUMP from dCTP (dUTP route)
Step 1 of 2: dCTP deaminase (EC 3.5.4.13). Genes: dcd (HTIA_2461, F7PLZ1)
  dCTP + H2O + H(+) = dUTP + NH4(+) [RHEA:22680]
